Gut microbiome atlas model msp_0876: Phenylalanine, tyrosine and tryptophan biosynthesis
Organism: unclassified Oscillospiraceae (metagenomic species pangenome msp_0876)
15 reactions.
The model file names no subsystems; reactions are grouped by the subsystem or pathway that their identifiers have in BiGG, VMH, KEGG or MetaCyc, so a group may be only a fragment of its pathway.

reaction | equation | compartment | EC | gene rule | PMID
rxn00474: L-Serine hydro-lyase (adding indoleglycerol-phosphate) | L-Serine + indol → H2O + L-Tryptophan | cytosol | 4.2.1.20 | - | -
rxn00490: L-Arogenate hydro-lyase (decarboxylating) | H+ + Pretyrosine → H2O + CO2 + L-Phenylalanine | cytosol | 4.2.1.51, 4.2.1.91 | - | -
rxn01332: Phosphoenolpyruvate:D-erythrose-4-phosphate | H2O + Phosphoenolpyruvate + D-Erythrose4-phosphate → Phosphate + H+ + DAHP | cytosol | 2.5.1.54, 4.1.2.15 | - | -
rxn02212: 2-Dehydro-3-deoxy-D-arabino-heptonate 7-phosphate phosphate-lyase | DAHP → Phosphate + H+ + 5-Dehydroquinate | cytosol | 4.2.3.4, 4.6.1.3 | - | -
rxn02213: 3-Dehydroquinate hydro-lyase | 5-Dehydroquinate → H2O + 3-Dehydroshikimate | cytosol | 4.2.1.10 | - | -
rxn01740: Shikimate:NADP+ 5-oxidoreductase | NADP + Shikimate ⇌ NADPH + H+ + 3-Dehydroshikimate | cytosol | 1.1.1.25, 1.1.1.282 | - | -
rxn01682: (1S,2R)-1-C-(indol-3-yl)glycerol 3-phosphate | Glyceraldehyde3-phosphate + indol → Indoleglycerol phosphate | cytosol | 4.1.2.8, 4.2.1.20 | - | -
rxn01739: ATP:shikimate 3-phosphotransferase | ATP + Shikimate → ADP + 3-phosphoshikimate | cytosol | 2.7.1.71 | - | -
rxn02476: Phosphoenolpyruvate:3-phosphoshikimate | Phosphoenolpyruvate + 3-phosphoshikimate ⇌ Phosphate + H+ + 5-O--1-Carboxyvinyl-3-phosphoshikimate | cytosol | 2.5.1.19 | - | -
rxn01255: 5-O-(1-Carboxyvinyl)-3-phosphoshikimate phosphate-lyase | 5-O--1-Carboxyvinyl-3-phosphoshikimate → Phosphate + H+ + Chorismate | cytosol | 4.2.3.5 | - | -
rxn00726: Chorismate pyruvate-lyase (amino-accepting) | NH3 + Chorismate → H2O + Pyruvate + H+ + Anthranilate | cytosol | 4.1.3.27 | - | -
rxn00791: N-(5-Phospho-D-ribosyl)anthranilate:pyrophosphate | Anthranilate + PRPP → PPi + N-5-phosphoribosyl-anthranilate | cytosol | 2.4.2.18 | - | -
rxn00727: Chorismate pyruvate-lyase (amino-accepting) | L-Glutamine + Chorismate → Pyruvate + L-Glutamate + H+ + Anthranilate | cytosol | 4.1.3.27 | - | -
rxn01256: Chorismate pyruvatemutase | Chorismate → Prephenate | cytosol | 5.4.99.5 | - | -
rxn01000: Prephenate hydro-lyase (decarboxylating) | H+ + Prephenate → H2O + CO2 + Phenylpyruvate | cytosol | 4.2.1.51, 4.2.1.91 | - | -